Organism: Flavobacterium bomense. Proteins placed by automatic annotation (unreviewed entries).

Member: 3-deoxy-8-phosphooctulonate synthase (EC 2.5.1.55). Genes: EKL98_11180 (A0A432CL84)
  D-arabinose 5-phosphate + phosphoenolpyruvate + H2O = 3-deoxy-alpha-D-manno-2-octulosonate-8-phosphate + phosphate [RHEA:14053]

Pathway: lipopolysaccharide biosynthesis (bacterial outer membrane biogenesis) in Flavobacterium bomense.
